# Nat8l
Organism: Rattus norvegicus (translated from human by orthology)
Evidence: text mining, prediction, high-throughput screens or automatic expansion of pathway diagrams; not curated as such by hand
Identifier: D3ZVU9
Protein name: N-acetylaspartate synthetase

Text-mined or predicted regulation:
1. Transcription factors without a cited paper, each regulates transcription of Nat8l: A0A8I5ZMQ8, E2f4, Egr1, Hnf4a, Tfap2c [PAZAR, DoRothEA confidence D]